# Protein biosynthesis > ribosome biogenesis > large ribosomal subunit (LSU) > LSU processome > pre-60S ribosomal subunit nuclear assembly > regulatory GTPase (NUG1/NSN1)

Organism: Solanum tuberosum
Source: MapMan bin assignment (PLAZA 5.0)

Genes assigned to this bin (2):
- LOC102602284 (guanine nucleotide-binding protein-like NSN1)
- LOC102593978 (guanine nucleotide-binding protein-like NSN1)

Identifier: 17.1.2.2.1.9
Parent bin: Protein biosynthesis > ribosome biogenesis > large ribosomal subunit (LSU) > LSU processome > pre-60S ribosomal subunit nuclear assembly
